Leukotriene B4 biosynthesis in Mus spicilegus

Class: Lipid metabolism. Proteins placed by automatic annotation (unreviewed entries).

Member: leukotriene-A4 hydrolase (EC 3.3.2.6). Genes: ENSMSIG00000006122.1 (A0A8C6MR99)
  leukotriene A4 + H2O = leukotriene B4 [RHEA:22324]
  (5S,6S)-epoxy-(18R)-hydroxy-(7E,9E,11Z,14Z,16E)-eicosapentaenoate + H2O = resolvin E1 [RHEA:50272]
  (5S,6S)-epoxy-(18S)-hydroxy-(7E,9E,11Z,14Z,16E)-eicosapentaenoate + H2O = 18S-resolvin E1 [RHEA:51988]
